Pentose and glucuronate interconversion in Siculibacillus lacustris

Class: Carbohydrate metabolism. Proteins placed by automatic annotation (unreviewed entries).

Member: glucuronate isomerase (EC 5.3.1.12). Genes: uxaC (EYW49_16070, A0A4Q9VKA7), EYW49_06105 (A0A4Q9VXF9), EYW49_01435 (A0A4Q9VY02), EYW49_00005 (A0A4Q9VYG2)
  D-glucuronate = D-fructuronate [RHEA:13049]
Member: glucuronate isomerase (EC 5.3.1.12). Genes: uxaC (EYW49_11070, A0A4Q9VQ48)
  D-glucuronate = D-fructuronate [RHEA:13049]
  aldehydo-D-galacturonate = keto-D-tagaturonate [RHEA:27702]
Member: mannonate dehydratase (EC 4.2.1.8). Genes: EYW49_16080 (A0A4Q9VJ52), EYW49_17295 (A0A4Q9VJ69), EYW49_06425 (A0A4Q9VU25), uxuA (EYW49_06095, A0A4Q9VVJ2), uxuA (EYW49_00030, A0A4Q9VXE7)
  D-mannonate = 2-dehydro-3-deoxy-D-gluconate + H2O [RHEA:20097]
Member: glucuronate isomerase (EC 5.3.1.12). Genes: uxaC (EYW49_14600, A0A4Q9VM25)
  aldehydo-D-galacturonate = keto-D-tagaturonate [RHEA:27702]
  D-glucuronate = D-fructuronate [RHEA:13049]
